Organism: Mus musculus (translated from human by orthology)

Regulation collected from pathway and interaction resources:
- Foxp3 (Forkhead box protein P3) regulates transcription of [this gene product] [HTRIdb; PMID 20554955]

Target: Agap1
Identifier: Q8BXK8
Protein name: Arf-GAP with GTPase, ANK repeat and PH domain-containing protein 1